Purine biosynthesis in Actinokineospora UTMC 2448

Genome GCF_024760565.1 (Actinomycetota); 17 of 20 orthologous groups present.

- PurF, Glutamine phosphoribosylpyrophosphate amidotransferase (COG0034; EC 2.4.2.14): Actkin_RS31360 (WP_189209214.1, 511 aa)
- PurD, Phosphoribosylamine-glycine ligase (COG0151; EC 6.3.4.13): Actkin_RS31900 (WP_258905304.1, 422 aa)
- PurN, Folate-dependent phosphoribosylglycinamide formyltransferase (COG0299; EC 2.1.2.2): Actkin_RS29155 (WP_258905016.1, 198 aa)
- PurU, Formyltetrahydrofolate hydrolase (COG0788; EC 3.5.1.10): Actkin_RS30585 (WP_189209354.1, 290 aa)
- PurL1, Phosphoribosylformylglycinamidine (FGAM) synthase, synthetase domain (COG0046; EC 6.3.5.3): Actkin_RS31795 (WP_258905296.1, 757 aa)
- PurL2, Phosphoribosylformylglycinamidine (FGAM) synthase, glutamine amidotransferase domain (COG0047; EC 6.3.5.3): Actkin_RS31800 (WP_189209134.1, 223 aa)
- PurS, Phosphoribosylformylglycinamidine (FGAM) synthase, PurS subunit (COG1828; EC 6.3.5.3): Actkin_RS31805 (WP_189209133.1, 79 aa)
- PurM, Phosphoribosylaminoimidazole (AIR) synthetase (COG0150; EC 6.3.3.1): Actkin_RS31355 (WP_258905249.1, 358 aa)
- PurK, Phosphoribosylaminoimidazole carboxylase (NCAIR synthetase) (COG0026; EC 6.3.4.18): Actkin_RS27835 (WP_258904823.1, 392 aa)
- PurE, Phosphoribosylcarboxyaminoimidazole (NCAIR) mutase (COG0041; EC 5.4.99.18): Actkin_RS27830 (WP_189210159.1, 162 aa)
- PurC, Phosphoribosylaminoimidazole-succinocarboxamide (SAICAR) synthase (COG0152; EC 6.3.2.6): Actkin_RS32000 (WP_258905315.1, 293 aa)
- PurB, Adenylosuccinate lyase (COG0015; EC 4.3.2.2): Actkin_RS31705 (WP_258905285.1, 475 aa)
- PurH, Phosphoribosylaminoimidazolecarboxamide formyltransferase (AICAR transformylase) (COG0138; EC 2.1.2.3): Actkin_RS29150 (WP_258905015.1, 517 aa)
- PurA, Adenylosuccinate synthase (COG0104; EC 6.3.4.4): Actkin_RS31910 (WP_189209116.1, 428 aa)
- GuaB, IMP dehydrogenase/GMP reductase (COG0516; EC 1.1.1.205): Actkin_RS03705 (WP_189208400.1, 477 aa), Actkin_RS29310 (WP_189209564.1, 380 aa), Actkin_RS29315 (WP_258905035.1, 503 aa)
- GuaA1, GMP synthase, glutamine amidotransferase domain (COG0518; EC 6.3.5.2): Actkin_RS04830 (WP_258906111.1, 244 aa), Actkin_RS29265 (WP_189209572.1, 516 aa)
- GuaA2, GMP synthase, PP-ATPase domain/subunit (COG0519; EC 6.3.5.2): Actkin_RS29265 (WP_189209572.1, 516 aa)
Not found in this genome: PurT (COG0027), PurP (COG1759), PurO (COG3363)
